Organism: Aquimarina atlantica. Proteins placed by automatic annotation (unreviewed entries).

Member: tRNA (guanine(46)-N(7))-methyltransferase (EC 2.1.1.33). Genes: trmB (ATO12_08645, A0A023BYR4)
  guanosine(46) in tRNA + S-adenosyl-L-methionine = N(7)-methylguanosine(46) in tRNA + S-adenosyl-L-homocysteine [RHEA:42708]

Pathway: N(7)-methylguanine-tRNA biosynthesis (trna modification) in Aquimarina atlantica.
